Propanoate metabolism in Gracilibacillus massiliensis DSM 29726
Subsystem of AGORA2 Gracilibacillus massiliensis DSM 29726, a genome-scale metabolic model of Gracilibacillus massiliensis DSM 29726, version 2.01. It holds 3 reactions and 3 genes.
Reactions are grouped by the subsystem they have in other AGORA2 strains.

- H+ + NADPH + acryloyl-CoA(4-) <=> NADP+ + Propanoyl-CoA in the cytoplasm. Acylyl-CoA reductase, encoded by BN3107_RS04495.
- phosphate + Propanoyl-CoA => CoA + Propanoyl phosphate in the cytoplasm. Phosphate acetyltransferase (EC 2.3.1.8), encoded by BN3107_RS16630. MetaNetX MNXR4501.
- 2-Oxobutanoate + CoA => Formate + Propanoyl-CoA in the cytoplasm. 2-Oxobutanoate formate lyase (EC 2.3.1.54), encoded by BN3107_RS01285. MetaNetX MNXR3938.